# Secondary metabolism > terpenoids > carotenoid biosynthesis > carotenes > lycopene beta cyclase (LCY-b)

Organism: Selaginella moellendorffii
Source: MapMan bin assignment (PLAZA 5.0)

Genes assigned to this bin (1):
- SMO364G0637

Identifier: 9.1.6.1.6
Parent bin: Secondary metabolism > terpenoids > carotenoid biosynthesis > carotenes
